Organism: Modestobacter muralis. Proteins placed by automatic annotation (unreviewed entries).

Member: trehalose-phosphatase (EC 3.1.3.12). Genes: otsB (GCU67_05960, A0A6P0H5E5)
  alpha,alpha-trehalose 6-phosphate + H2O = alpha,alpha-trehalose + phosphate [RHEA:23420]
Other members. Genes: treZ (GCU67_01850, A0A6P0H3A9)

Pathway: trehalose biosynthesis (glycan biosynthesis) in Modestobacter muralis.
